Heme O biosynthesis in Intrasporangium calvum DSM 43043

Class: Porphyrin-containing compound metabolism. Proteins placed by automatic annotation (unreviewed entries).

Sub-pathway: heme O from protoheme
Step 1 of 1: heme o synthase (EC 2.5.1.141). Genes: ctaB (Intca_1695, E6S9L2)
  heme b + (2E,6E)-farnesyl diphosphate + H2O = Fe(II)-heme o + diphosphate [RHEA:28070]
